TRNA-queuosine biosynthesis in Hyphomonas adhaerens MHS-3

Class: tRNA modification. Proteins placed by automatic annotation (unreviewed entries).

Member: preQ1 synthase (EC 1.7.1.13). Genes: queF (HAD_14777, A0A069E0X7)
  7-aminomethyl-7-carbaguanine + 2 NADP(+) = 7-cyano-7-carbaguanine + 2 NADPH + 3 H(+) [RHEA:13409]
Member: tRNA-guanosine(34) preQ1 transglycosylase (EC 2.4.2.29). Genes: tgt (HAD_13894, A0A069E246)
  7-aminomethyl-7-carbaguanine + guanosine(34) in tRNA = 7-aminomethyl-7-carbaguanosine(34) in tRNA + guanine [RHEA:24104]
Member: S-adenosylmethionine:tRNA ribosyltransferase-isomerase (EC 2.4.99.17). Genes: queA (HAD_16022, A0A069E168)
  7-aminomethyl-7-carbaguanosine(34) in tRNA + S-adenosyl-L-methionine = epoxyqueuosine(34) in tRNA + adenine + L-methionine + 2 H(+) [RHEA:32155]
Member: epoxyqueuosine reductase (EC 1.17.99.6). Genes: queG (HAD_06855, A0A069E5M8)
  epoxyqueuosine(34) in tRNA + AH2 = queuosine(34) in tRNA + A + H2O [RHEA:32159]
